# Protein modification > phosphorylation > protein serine/threonine phosphatase superfamily > PPP Fe-Zn-dependent phosphatase families > PP2A-class  phosphatase complexes > regulatory component B1

Organism: Triticum turgidum
Source: MapMan bin assignment (PLAZA 5.0)

Genes assigned to this bin (15):
TRITD5Av1G187360, TRITD3Av1G041140, TRITD1Bv1G207260, TRITD7Av1G163950, TRITD1Av1G053170, TRITD2Av1G207420, TRITD1Av1G215620, TRITD1Bv1G061470, TRITD7Bv1G121130, TRITD5Bv1G177060, TRITD4Bv1G007450, TRITD5Bv1G244580, TRITD4Av1G215630, TRITD3Bv1G049450, TRITD2Bv1G171060

Identifier: 18.4.25.1.2.3
Parent bin: Protein modification > phosphorylation > protein serine/threonine phosphatase superfamily > PPP Fe-Zn-dependent phosphatase families > PP2A-class  phosphatase complexes
